TCA cycle, glyoxylate bypass in Pseudothauera hydrothermalis GD-2

Genome GCF_003345255.1 (Betaproteobacteria); 2 of 2 orthologous groups present.

- AceA, Isocitrate lyase (COG2224; EC 4.1.3.1): DIE29_RS04005 (WP_102041062.1, 437 aa)
  D-threo-isocitrate = glyoxylate + succinate
- AceB, Malate synthase (COG2225; EC 2.3.3.9): DIE29_RS11730 (WP_114649979.1, 532 aa)
  glyoxylate + acetyl-CoA + H2O = (S)-malate + CoA + H(+)
